Redox Metabolism in Nocardioides luteus BAFB
Subsystem of EMBL GEMs Nocardioides luteus BAFB, a genome-scale metabolic model of Nocardioides luteus BAFB. It holds 6 reactions and 6 genes.
The model file names no subsystems; reactions are grouped by the subsystem or pathway that their identifiers have in BiGG, VMH, KEGG or MetaCyc, so a group may be only a fragment of its pathway.

reaction | equation | compartment | EC | gene rule | PMID
BMNMSHS | Mycothiol (reduced) + Bimane -> 2 H+ + Bimane conjugated mycothiol (mtb) | cytosol | - | - | -
CIGAMS: Cys-1D-myo-inositol 2-deoxy-D-glucopyranoside synthase | ATP + L-Cysteine + 1D-myo-inositol 2-deoxy-D-glucopyranoside -> AMP + 2 H+ + Diphosphate + Cys-1D-myo-inositol 2-deoxy-D-glucopyranoside | cytosol | - | WP_071326962.1 | -
PRDX: Peroxidase (multiple substrates) | Hydrogen peroxide + Methanol -> Formaldehyde + 2 H2O | cytosol | 1.11.1.7 | WP_045550088.1 | -
ALDD1: Aldehyde dehydrogenase  formaldehyde  NAD | Formaldehyde + H2O + NAD+ -> Formate + 2 H+ + NADH | cytosol | 1.2.1.46 | WP_045547907.1 or WP_045549242.1 or WP_045550520.1 | -
FORMCOAL | ATP + CoA + Formate -> AMP + Formyl-CoA + Diphosphate | cytosol | - | - | -
FCOAH2: Formyl coa hydrolase | Formyl-CoA + H2O -> CoA + Formate + H+ | cytosol | 3.1.2.10 | WP_084100281.1 | -